Path2Models BMID000000142770: Arachidonic acid metabolism
Organism: Francisella cf. novicida (strain Fx1)
3 reactions and 2 genes.
The model assigns no subsystems; reactions are grouped by the KEGG pathway of their KEGG reaction, so a group may be only a fragment of its pathway. Arrows are two-way because the pipeline did not curate directions.

1. Glutathione: 15-HPETE oxidoreductase (MNXR17089_i), EC 1.11.1.9
   15(S)-HPETE(1-) + 2 glutathione ⇌ glutathione disulfide(2-) + H2O + 15(S)-HETE(1-)  (intracellular)
   Genes: FNFX1_0705

2. Glutathione: 5-HPETE oxidoreductase (MNXR60350_i), EC 1.11.1.9
   2 glutathione + 5(S)-HPTE ⇌ glutathione disulfide(2-) + H2O + 5-hydroxy-6E,8Z,11Z,14Z-icosatetraenoate  (intracellular)
   Genes: FNFX1_0705

3. (5-Glutamyl)-peptide:amino-acid 5-glutamyltransferase (MNXR59551_i), EC 2.3.2.2
   H(+) + an L-amino acid + leukotriene C4 ⇌ 5-L-glutamyl amino acid + leukotriene D4  (intracellular)
   Genes: FNFX1_1207